DUMP biosynthesis in Paracoccus tibetensis

Class: Pyrimidine metabolism. Proteins placed by automatic annotation (unreviewed entries).

Sub-pathway: dUMP from dCTP (dUTP route)
Step 2 of 2: dUTP diphosphatase (EC 3.6.1.23). Genes: dut (SAMN05660710_00315, A0A1G5BXN6)
  dUTP + H2O = dUMP + diphosphate + H(+) [RHEA:10248]
